7-cyano-7-deazaguanine biosynthesis in Pandoraea faecigallinarum

Class: Purine metabolism. Proteins placed by automatic annotation (unreviewed entries).

Member: 6-carboxytetrahydropterin synthase (EC 4.1.2.50). Genes: AB870_12190 (A0A0H3WSV5)
  7,8-dihydroneopterin 3'-triphosphate + H2O = 6-carboxy-5,6,7,8-tetrahydropterin + triphosphate + acetaldehyde + 2 H(+) [RHEA:27966]
Member: 7-carboxy-7-deazaguanine synthase (EC 4.3.99.3). Genes: queE (AB870_12185, A0A0H3WRA1)
  6-carboxy-5,6,7,8-tetrahydropterin + H(+) = 7-carboxy-7-carbaguanine + NH4(+) [RHEA:27974]
Member: 7-cyano-7-deazaguanine synthase (EC 6.3.4.20). Genes: queC (AB870_12180, A0A0H3WVS2)
  7-carboxy-7-carbaguanine + NH4(+) + 2 ATP = 7-cyano-7-carbaguanine + 2 AMP + 2 diphosphate + 2 H(+) [RHEA:27982]
